Organism: Marchantia polymorpha
Source: MapMan bin assignment (MapMan store resource 538)

Genes assigned to this bin (1):
- mapoly0121s0024

MapMan bin: Cytoskeleton organisation > microtubular network > microtubule dynamics > regulatory protein (SPR2) of microtubule growth pause state
Identifier: 20.1.5.4
Parent bin: Cytoskeleton organisation > microtubular network > microtubule dynamics
